Organism: Halococcoides cellulosivorans. Proteins placed by automatic annotation (unreviewed entries).

Sub-pathway: GMP from XMP (L-Gln route)
Step 1 of 1: GMP synthase (glutamine-hydrolyzing) (EC 6.3.5.2). Genes: guaAA (HARCEL1_04030, A0A2R4WZI1), guaAB (HARCEL1_06580, A0A2R4X0S0)
  XMP + L-glutamine + ATP + H2O = GMP + L-glutamate + AMP + diphosphate + 2 H(+) [RHEA:11680]

Pathway: GMP biosynthesis (purine metabolism) in Halococcoides cellulosivorans.
